FMN biosynthesis in candidate division MSBL1 archaeon SCGC-AAA261C02

Class: Cofactor biosynthesis. Proteins placed by automatic annotation (unreviewed entries).

Sub-pathway: FMN from riboflavin (CTP route)
Step 1 of 1: CTP-dependent riboflavin kinase (EC 2.7.1.161). Genes: ribK (AKJ42_02060, A0A133V0M1)
  riboflavin + CTP = CDP + FMN + H(+) [RHEA:25021]
